benzoyl-β-D-glucopyranose biosynthesis

Organism: Beta vulgaris subsp. vulgaris
Source: SugarbeetCyc enzyme list, placed on PMN pathways by enzyme name (computationally predicted pathway/genome database)

Steps:
1. benzoate + UDP-α-D-glucose => benzoyl-β-D-glucopyranose + UDP (EC 2.4.1; RXN-11660)
   enzyme: UDP-glucose: benzoate glucosyltransferase, encoded by BV3_058940_MQTX

Genes (1): BV3_058940_MQTX

Identifier: PWY-7468
Synonyms: benzoyl-β-D-glucose biosynthesis
Pathway class: Phenylpropanoid Derivative Biosynthesis
Linked pathways: benzoate -> benzoate biosynthesis I (CoA-dependent, β-oxidative)
Evidence in the reference record: experimental
References: PMID 16995908, 22639586, 21876149, 21443624, 20835386, 10536024, 15148404, 20040536, 23532069, 23258535

Summary (from the reference record of this pathway):
Avenacins are triterpene glucosides which act as phytoalexins and allelopathic agents conferring resistance against soil-borne pathogens and influencing the development of close neighbors [PMID 10536024, 16995908]. The occurrence of the phytoalexic avenacins appears to be restricted to the genus Avena which is an expression of a highly specialized defense biochemistry. In general, triterpenes are valued compounds with a wide range of commercial applications and because of that in the focus of metabolic engineering. One of the major goals is to re-introduce lost traits of resistance into cultivated crops [PMID 22639586]. As a general rule genes in plant biochemical pathways, unlike bacterial biochemical pathways, have been regarded as unlinked. However, the avenacin biosynthesis appears to be carried out by an avenacin biosynthetic gene cluster which implies a high degree of coordination regarding avenacin synthesis, transport and sequestration, all of which must be precisely orchestrated in time and space between different cell organelles and compartments [PMID 21876149, 15148404, 21443624, 20040536]. The formation of benzoyl-β-D-glucopyranose (this pathway) as acyl-donor is critical for the biosynthesis of avenacin A-2 (see avenacin A-2 biosynthesis) and the other benzoate acylated avenacin, i.e. avenacin B-2. It has been demonstrated that the C-21 acylation of the avenacin skeleton is pivotal for the biological activity of this antimicrobial agent [PMID 20835386]. The glucosylation of benzoate is catalyzed by two glucosyltransferases, SAD10 (UGT74H5) and UGT74H6 which are capable to glucosylate both anthranilate and benzoate. SAD10 appears to be included in the avenacin biosynthetic gene cluster but UGT74H6, although catalyzing the same reaction, albeit with lower efficiency, may have other or additional biochemical functions in Avena [PMID 23258535]. Co-expression of three SAD gens, i.e. SAD9 (anthranilate N-methyltransferase), SAD10 (N-methylanthranilate glucosyltransferase) and SAD7 (des-acyl avenacin A acyltransferase) demonstrated that those SAD genes are involved in consecutive steps of the acylation of avenacin and that a loss of any of them resulted in enhanced disease susceptibility of the respective mutant [PMID 23532069].
